MapMan bin: Chromatin organisation > post-translational histone modification > histone acetylation
Species: Pisum sativum
Database: MapMan bin assignment (PLAZA 5.0)
Identifier: 12.3.1
Parent bin: Chromatin organisation > post-translational histone modification
Child terms with annotated genes: Chromatin organisation > post-translational histone modification > histone acetylation > NuA4 histone acetyltransferase complex (22); Chromatin organisation > post-translational histone modification > histone acetylation > histone acetyltransferase (HAC/HPCAT) (3)

Chromatin organisation > post-translational histone modification > histone acetylation > NuA4 histone acetyltransferase complex (22):
- Psat7g057280
- Psat6g160640
- Psat5g162960
- Psat3g019080
- Psat3g145600
- Psat6g109760
- Psat2g110360
- Psat3g089120
- Psat3g073800
- Psat4g222600
- Psat5g230080
- Psat2g154800
- Psat2g154720
- Psat2g129720
- Psat4g082600
- Psat5g238800
- Psat5g040480
- Psat6g160560
- Psat5g037320
- Psat5g238960
- Psat6g055120
- Psat7g181560

Chromatin organisation > post-translational histone modification > histone acetylation > histone acetyltransferase (HAC/HPCAT) (3):
Psat0s4447g0040, Psat7g264600, Psat1g061920
